Pathway: Streptomycin biosynthesis - Sphingobium cloacae
KEGG pathway sclo00521
Organism: Sphingobium cloacae (Prokaryotes > Bacteria > Alphaproteobacteria > Sphingobium)
The steps and any description are KEGG's general ones. This genome's genes are matched to them by orthology.
Class: Metabolism > Biosynthesis of other secondary metabolites

Streptomycin is an aminocyclitol-aminoglycoside antibiotic produced by Streptomyces griseus. Streptomycin consists of aminocyclitol (streptidine), 6-deoxyhexose (streptose), and N-methyl-L-glucosamine moieties, which are formed by independent biosynthetic pathways. All of the moieties are derived from D-glucose. The streptidine moiety is synthesized via myo-inositol, which is then oxidized at C-1 and transaminated to give scyllo-inosamine. After phosphorylation, the compound is transamidinated by arginine. The same procedure is repeated at the C-3 position. The streptose moiety is made from D-glucose via a dTDP-glucose pathway. The exact biosynthetic route for the N-methyl-L-glucosamine moiety is unknown, though the biosynthetic gene cluster have been proposed.

dTDP-L-Rha biosynthesis, Glc-1P => dTDP-L-Rha (module M00793, complete in this genome)
(1) D-Glucose 1-phosphate => dTDP-glucose. dTTP + D-Glucose 1-phosphate <=> Diphosphate + dTDP-glucose (R02328, EC 2.7.7.24). Catalysed by glucose-1-phosphate thymidylyltransferase: SCLO_1019400.
(2) dTDP-glucose => dTDP-4-oxo-6-deoxy-D-glucose. dTDP-glucose <=> dTDP-4-oxo-6-deoxy-D-glucose + H2O (R06513, EC 4.2.1.46). Catalysed by dTDP-glucose 4,6-dehydratase: SCLO_1019380.
(3) dTDP-4-oxo-6-deoxy-D-glucose <=> dTDP-4-dehydro-beta-L-rhamnose (R06514, EC 5.1.3.13). Catalysed by dTDP-4-dehydrorhamnose 3,5-epimerase: SCLO_1019370.
(4) dTDP-4-dehydro-beta-L-rhamnose => dTDP-L-rhamnose. dTDP-L-rhamnose + NADP+ <=> dTDP-4-dehydro-beta-L-rhamnose + NADPH + H+ (R02777, EC 1.1.1.133). Catalysed by dTDP-4-dehydrorhamnose reductase: SCLO_1019390.

Further reactions
D-Glucose 1-phosphate <=> D-Glucose 6-phosphate (R08639, EC 5.4.2.2). Catalysed by phosphoglucomutase: SCLO_1002370.
1D-myo-Inositol 3-phosphate => myo-Inositol. 1D-myo-Inositol 3-phosphate + H2O <=> myo-Inositol + Orthophosphate (R01187, EC 3.1.3.25). Catalysed by myo-inositol-1(or 4)-monophosphatase: SCLO_1026770, SCLO_1028130, SCLO_1011650, SCLO_1025900.
D-Glucose => D-Glucose 6-phosphate. ATP + D-Glucose <=> ADP + D-Glucose 6-phosphate (R00299, EC 2.7.1.2). Catalysed by glucokinase: SCLO_1012800.

Compounds on the reference map, across all species
D-Glucose; D-Glucose 6-phosphate; D-Glucose 1-phosphate; myo-Inositol; Streptomycin; dTDP-4-dehydro-beta-L-rhamnose; 2,4,6/3,5-Pentahydroxycyclohexanone; dTDP-glucose; Streptidine 6-phosphate; Streptomycin 6-phosphate; 1-Amino-1-deoxy-scyllo-inositol; Dihydrostreptomycin 6-phosphate; 1-Amino-1-deoxy-scyllo-inositol 4-phosphate; 1-Guanidino-1-deoxy-scyllo-inositol 4-phosphate; 1D-1-Guanidino-3-amino-1,3-dideoxy-scyllo-inositol; dTDP-L-rhamnose; dTDP-L-dihydrostreptose; 1D-myo-Inositol 3-phosphate; 1-Guanidino-1-deoxy-scyllo-inositol; 1D-1-Guanidino-1-deoxy-3-dehydro-scyllo-inositol; O-(1->4)-alpha-L-Dihydrostreptosyl-streptidine 6-phosphate; NDP-N-methyl-L-glucosamine; N1-Amidinostreptamine 6-phosphate; dTDP-4-oxo-6-deoxy-D-glucose

Modules complete in this genome
dTDP-L-Rha biosynthesis, Glc-1P => dTDP-L-Rha (M00793)

Related pathways
Polyketide sugar unit biosynthesis
